# RNA processing > organelle machinery > pre-mRNA splicing > plastidial RNA splicing > splicing factor (CFM2)

Organism: Asparagus officinalis
Source: MapMan bin assignment (PLAZA 5.0)

Genes assigned to this bin (1):
- evm.TU.AsparagusV1_08.730.V1.1

Identifier: 16.11.4.1.2
Parent bin: RNA processing > organelle machinery > pre-mRNA splicing > plastidial RNA splicing
